Ribosome 50S subunit in Brucepastera parasyntrophica RmG11

Genome GCF_022376835.1 (Spirochaetota); 31 of 33 orthologous groups present.

- RplA, Ribosomal protein L1 (COG0081): K7I13_RS12640 (WP_255946233.1, 226 aa)
- RplB, Ribosomal protein L2 (COG0090): K7I13_RS12700 (WP_255946262.1, 273 aa)
- RplC, Ribosomal protein L3 (COG0087): K7I13_RS12685 (WP_255946256.1, 208 aa)
- RplD, Ribosomal protein L4 (COG0088): K7I13_RS12690 (WP_255946258.1, 212 aa)
- RplE, Ribosomal protein L5 (COG0094): K7I13_RS12745 (WP_255946280.1, 183 aa)
- RplI, Ribosomal protein L9 (COG0359): K7I13_RS01030 (WP_255947279.1, 205 aa)
- RplJ, Ribosomal protein L10 (COG0244): K7I13_RS12645 (WP_255946234.1, 266 aa)
- RplK, Ribosomal protein L11 (COG0080): K7I13_RS12635 (WP_255946232.1, 143 aa)
- RplL, Ribosomal protein L7/L12 (COG0222): K7I13_RS12650 (WP_255946235.1, 127 aa)
- RplM, Ribosomal protein L13 (COG0102): K7I13_RS04950 (WP_255948467.1, 142 aa)
- RplN, Ribosomal protein L14 (COG0093): K7I13_RS12735 (WP_255946276.1, 122 aa)
- RplO, Ribosomal protein L15 (COG0200): K7I13_RS12780 (WP_255946292.1, 148 aa)
- RplP, Ribosomal protein L16/L10AE (COG0197): K7I13_RS12720 (WP_255946270.1, 139 aa)
- RplR, Ribosomal protein L18 (COG0256): K7I13_RS12765 (WP_255946286.1, 120 aa)
- RplS, Ribosomal protein L19 (COG0335): K7I13_RS14390 (WP_255946750.1, 122 aa)
- RplT, Ribosomal protein L20 (COG0292): K7I13_RS02390 (WP_255947664.1, 119 aa)
- RplU, Ribosomal protein L21 (COG0261): K7I13_RS04125 (WP_255948207.1, 104 aa)
- RplV, Ribosomal protein L22 (COG0091): K7I13_RS12710 (WP_255946266.1, 118 aa)
- RplW, Ribosomal protein L23 (COG0089): K7I13_RS12695 (WP_255946260.1, 94 aa)
- RplX, Ribosomal protein L24 (COG0198): K7I13_RS12740 (WP_255946278.1, 104 aa)
- RplY, Ribosomal protein L25 (general stress protein Ctc) (COG1825): K7I13_RS04065 (WP_255948187.1, 196 aa)
- RpmA, Ribosomal protein L27 (COG0211): K7I13_RS04115 (WP_255948203.1, 85 aa)
- RpmB, Ribosomal protein L28 (COG0227): K7I13_RS06085 (WP_255948779.1, 63 aa)
- RpmC, Ribosomal protein L29 (COG0255): K7I13_RS12725 (WP_255946272.1, 68 aa)
- RpmD, Ribosomal protein L30/L7E (COG1841): K7I13_RS12775 (WP_255946290.1, 61 aa)
- RpmE, Ribosomal protein L31 (COG0254): K7I13_RS00430 (WP_255947133.1, 67 aa)
- RpmF, Ribosomal protein L32 (COG0333): K7I13_RS01110 (WP_255947302.1, 62 aa)
- RpmG, Ribosomal protein L33 (COG0267): K7I13_RS12615 (WP_255946206.1, 56 aa)
- RpmH, Ribosomal protein L34 (COG0230): K7I13_RS08615 (WP_255944865.1, 51 aa)
- RpmI, Ribosomal protein L35 (COG0291): K7I13_RS02385 (WP_255947663.1, 66 aa)
- RpmJ, Ribosomal protein L36 (COG0257): K7I13_RS12790 (WP_255946296.1, 37 aa)
Not found in this genome: RplF (COG0097), RplQ (COG0203)
